Organism: Homo sapiens

Predicted complexes listed under this subunit:
- [this subunit], GPALPP1 [hu.MAP3]
- [this subunit], APOBEC3B [hu.MAP3]

Subunit: PABPN1